Thiamine diphosphate biosynthesis in Lactobacillus johnsonii N6.2

Class: Cofactor biosynthesis. Proteins placed by automatic annotation (unreviewed entries).

Member: tRNA uracil 4-sulfurtransferase (EC 2.8.1.4). Genes: thiI (T285_05980, A0A7D9N6V5)
  [ThiI sulfur-carrier protein]-S-sulfanyl-L-cysteine + a uridine in tRNA + 2 reduced [2Fe-2S]-[ferredoxin] + ATP + H(+) = [ThiI sulfur-carrier protein]-L-cysteine + a 4-thiouridine in tRNA + 2 oxidized [2Fe-2S]-[ferredoxin] + AMP + diphosphate [RHEA:24176]
  [ThiS sulfur-carrier protein]-C-terminal Gly-Gly-AMP + S-sulfanyl-L-cysteinyl-[cysteine desulfurase] + AH2 = [ThiS sulfur-carrier protein]-C-terminal-Gly-aminoethanethioate + L-cysteinyl-[cysteine desulfurase] + A + AMP + 2 H(+) [RHEA:43340]
